Protoheme biosynthesis in Lysobacter arseniciresistens ZS79

Class: Porphyrin-containing compound metabolism. Proteins placed by automatic annotation (unreviewed entries).

Sub-pathway: protoheme from protoporphyrin-IX
Step 1 of 1: protoporphyrin ferrochelatase (EC 4.98.1.1); coproporphyrin ferrochelatase (EC 4.99.1.9). Genes: hemH (N799_11920, A0A0A0ET61)
  heme b + 2 H(+) = protoporphyrin IX + Fe(2+) [RHEA:22584]
  Fe-coproporphyrin III + 2 H(+) = coproporphyrin III + Fe(2+) [RHEA:49572]
